One subsystem of 1578165.6 (emmamglass/ProbioticsAndWomensHealth), a genome-scale metabolic model of Mycobacteroides saopaulense: 14 reactions and 25 genes.
The model file names no subsystems; reactions are grouped by the subsystem or pathway that their identifiers have in BiGG, VMH, KEGG or MetaCyc, so a group may be only a fragment of its pathway.
The model names genes by KEGG entries, such as mste:MSTE_02475. These are probably homologs, not this organism's own genes.

1. N-Methylhistamine:Oxygen Oxidoreductase (Deaminating) (Copper-Containing), EC 1.4.3.4
   3-Methylhistamine + H2O + O2 -> Methylimidazoleacetaldehyde + NH3 + H2O2  (cytosol)
   Genes: mste:MSTE_02475

2. 3-Methylimidazole acetaldehyde:NAD+ oxidoreductase, EC 1.2.1.5
   H2O + NAD + Methylimidazoleacetaldehyde <-> Methylimidazoleacetate + NADH + 2 H+  (cytosol)
   Genes: roa:Pd630_LPD05887

3. Imidazole acetaldehyde:NAD+ oxidoreductase, EC 1.2.1.3
   Imidazole acetaldehyde + H2O + NAD <-> 4-Imidazoleacetate + NADH + 2 H+  (cytosol)
   Genes: msao:MYCSP_20905 or msao:MYCSP_16810 or gdi:GDI0461 or msao:MYCSP_21480 or msao:MYCSP_05380

4. Phosphoribosyladenosine Triphosphate:Pyrophosphate Phosphoribosyltransferase, EC 2.4.2.17
   ATP + PRPP -> PPi + H+ + Phosphoribosyl-ATP  (cytosol)
   Genes: msao:MYCSP_09105

5. Phosphoribosyl-Atp Pyrophosphatase, EC 3.6.1.31
   Phosphoribosyl-ATP + H2O -> Phosphoribosyl-AMP + PPi + 2 H+  (cytosol)
   Genes: miz:BAB75_11435 or vff:VITFI_CDS0187

6. 1-(5-phospho-D-ribosyl)-AMP 1,6-hydrolase, EC 3.5.4.19
   H2O + Phosphoribosyl-AMP <-> phosphoribosylformiminoaicar-phosphate  (cytosol)
   Genes: msao:MYCSP_11795 or vff:VITFI_CDS0187

7. 1-(5-Phosphoribosyl)-5-[(5-Phosphoribosylamino)Methylideneamino]Imidazole-4-Carboxamide Ketol-Isomerase, EC 5.3.1.16
   phosphoribosylformiminoaicar-phosphate <-> phosphoribulosylformimino-AICAR-phosphate  (cytosol)
   Genes: mta:Moth_2032

8. GLUTAMIDOTRANS-RXN, EC 2.4.2.-, 4.1.3.-, 4.3.2.10
   phosphoribulosylformimino-AICAR-phosphate + L-Glutamine -> L-Glutamate + H+ + D-erythro-imidazol-glycerol-phosphate + AICAR  (cytosol)
   Genes: msao:MYCSP_11800 or msao:MYCSP_11815 or rsy:RSUY_05230

9. 5-Amino-2-oxopentanoate:2-oxoglutarate aminotransferase, EC 2.6.1.9
   L-Glutamate + imidazole acetol-phosphate <-> L-histidinol-phosphate + 2-Oxoglutarate  (cytosol)
   Genes: msao:MYCSP_08245 or msao:MYCSP_11825 or msao:MYCSP_09290 or msao:MYCSP_01005

10. HISTIDPHOS-RXN, EC 3.1.3.15
   H2O + L-histidinol-phosphate -> Phosphate + L-Histidinol  (cytosol)
   Genes: msao:MYCSP_16125

11. Histidinol dehydrogenase, EC 1.1.1.23
   L-Histidinol + NAD <-> NADH + H+ + L-Histidinal  (cytosol)
   Genes: msao:MYCSP_11830

12. Histidinal dehydrogenase, EC 1.1.1.23
   L-Histidinal + H2O + NAD <-> L-Histidine + NADH + 2 H+  (cytosol)
   Genes: msao:MYCSP_11830

13. S-adenosyl-L-methionine:L-histidine Nalpha-methyltransferase, EC 2.1.1.44
   3 S-Adenosyl-L-methionine + L-Histidine <-> Hercynine + 3 S-Adenosyl-homocysteine + 3 H+  (cytosol)
   Genes: msao:MYCSP_01630 or alo:CRK56189 or scl:sce7073

14. D-erythro-1-(Imidazol-4-yl)glycerol 3-phosphate hydro-lyase, EC 4.2.1.19
   D-erythro-imidazol-glycerol-phosphate -> imidazole acetol-phosphate + H2O  (cytosol)
   Genes: msao:MYCSP_11820

Subsystem: Histidine metabolism